A KEGG organism pathway
Organism: Janibacter cremeus (Prokaryotes > Bacteria > Actinomycetota > Janibacter)
Genes are placed on KEGG's reference pathway by orthology. The organism may not use every step.
Only part of this genome's gene assignments is listed here.

## Reactions
- L-Methionine => S-Adenosyl-L-methionine. Orthophosphate + Diphosphate + S-Adenosyl-L-methionine <=> ATP + L-Methionine + H2O (R00177, EC 2.5.1.6). Catalysed by S-adenosylmethionine synthetase: metK (O9K63_05475).

The pathway described above: Biosynthesis of various plant secondary metabolites - Janibacter cremeus
KEGG pathway jcr00999
Class: Metabolism > Biosynthesis of other secondary metabolites
